# Redox homeostasis > ascorbate-based redox regulation > ascorbate metabolism > L-galactose biosynthesis pathway > GDP-D-mannose-epimerase (GME)

Organism: Petunia axillaris
Source: MapMan bin assignment (PLAZA 5.0)

Genes assigned to this bin (2):
- Peaxi162Scf00282g00331
- Peaxi162Scf00788g10013

Identifier: 10.5.6.1.4
Parent bin: Redox homeostasis > ascorbate-based redox regulation > ascorbate metabolism > L-galactose biosynthesis pathway
